L-lysine biosynthesis via DAP pathway in Mariniphaga sediminis

Class: Amino-acid biosynthesis. Proteins placed by automatic annotation (unreviewed entries).

Sub-pathway: (S)-tetrahydrodipicolinate from L-aspartate
Step 1 of 4: aspartate kinase (EC 2.7.2.4). Genes: D1164_16300 (A0A399D182), D1164_08060 (A0A399D4L0)
  L-aspartate + ATP = 4-phospho-L-aspartate + ADP [RHEA:23776]
Step 1 of 4: aspartate kinase (EC 2.7.2.4); homoserine dehydrogenase (EC 1.1.1.3). Genes: D1164_14780 (A0A399CYY1)
  L-aspartate + ATP = 4-phospho-L-aspartate + ADP [RHEA:23776]
  L-homoserine + NADP(+) = L-aspartate 4-semialdehyde + NADPH + H(+) [RHEA:15761]
  L-homoserine + NAD(+) = L-aspartate 4-semialdehyde + NADH + H(+) [RHEA:15757]
Step 2 of 4: aspartate-semialdehyde dehydrogenase (EC 1.2.1.11). Genes: asd (D1164_07065, A0A399D368)
  L-aspartate 4-semialdehyde + phosphate + NADP(+) = 4-phospho-L-aspartate + NADPH + H(+) [RHEA:24284]
Step 3 of 4: 4-hydroxy-tetrahydrodipicolinate synthase (EC 4.3.3.7). Genes: dapA (D1164_17735, A0A399D0A1)
  L-aspartate 4-semialdehyde + pyruvate = (2S,4S)-4-hydroxy-2,3,4,5-tetrahydrodipicolinate + H2O + H(+) [RHEA:34171]

Sub-pathway: LL-2,6-diaminopimelate from (S)-tetrahydrodipicolinate (aminotransferase route)
Step 1 of 1: LL-diaminopimelate aminotransferase (EC 2.6.1.83). Genes: dapL (D1164_06880, A0A399D271)
  (2S,6S)-2,6-diaminopimelate + 2-oxoglutarate = (S)-2,3,4,5-tetrahydrodipicolinate + L-glutamate + H2O + H(+) [RHEA:23988]

Sub-pathway: DL-2,6-diaminopimelate from LL-2,6-diaminopimelate
Step 1 of 1: diaminopimelate epimerase (EC 5.1.1.7). Genes: dapF (D1164_06890, A0A399D3Z9)
  (2S,6S)-2,6-diaminopimelate = meso-2,6-diaminopimelate [RHEA:15393]

Sub-pathway: L-lysine from DL-2,6-diaminopimelate
Step 1 of 1: diaminopimelate decarboxylase (EC 4.1.1.20). Genes: lysA (D1164_06895, A0A399D3D5)
  meso-2,6-diaminopimelate + H(+) = L-lysine + CO2 [RHEA:15101]
